Ectoine biosynthesis in Streptomyces noursei

Class: Amine and polyamine biosynthesis. Proteins placed by automatic annotation (unreviewed entries).

Sub-pathway: L-ectoine from L-aspartate 4-semialdehyde
Step 1 of 3: diaminobutyrate--2-oxoglutarate transaminase (EC 2.6.1.76). Genes: AOB60_14195 (A0A2N8PL39)
  L-2,4-diaminobutanoate + 2-oxoglutarate = L-aspartate 4-semialdehyde + L-glutamate [RHEA:11160]
Step 2 of 3: diaminobutyrate acetyltransferase (EC 2.3.1.178). Genes: ectA (AOB60_14190, A0A2N8PQA7)
  L-2,4-diaminobutanoate + acetyl-CoA = (2S)-4-acetamido-2-aminobutanoate + CoA + H(+) [RHEA:16901]
Step 3 of 3: ectoine synthase (EC 4.2.1.108). Genes: ectC (AOB60_14200, A0A2N8PL45)
  (2S)-4-acetamido-2-aminobutanoate = L-ectoine + H2O [RHEA:17281]
